Organism: Pseudodonghicola xiamenensis. Proteins placed by automatic annotation (unreviewed entries).

Sub-pathway: alpha-ribazole from 5,6-dimethylbenzimidazole
Step 1 of 2: nicotinate-nucleotide--dimethylbenzimidazole phosphoribosyltransferase (EC 2.4.2.21). Genes: cobT (GCM10010961_14990, A0A8J3H772)
  5,6-dimethylbenzimidazole + nicotinate beta-D-ribonucleotide = alpha-ribazole 5'-phosphate + nicotinate + H(+) [RHEA:11196]

Pathway: alpha-ribazole biosynthesis (nucleoside biosynthesis) in Pseudodonghicola xiamenensis.
